Organism: Muriicola jejuensis. Proteins placed by automatic annotation (unreviewed entries).

Sub-pathway: CDP-diacylglycerol from sn-glycerol 3-phosphate
Step 3 of 3: phosphatidate cytidylyltransferase (EC 2.7.7.41). Genes: GWK09_01835 (A0A6P0U9K8)
  a 1,2-diacyl-sn-glycero-3-phosphate + CTP + H(+) = a CDP-1,2-diacyl-sn-glycerol + diphosphate [RHEA:16229]

Pathway: CDP-diacylglycerol biosynthesis (phospholipid metabolism) in Muriicola jejuensis.
